L-methionine biosynthesis via de novo pathway in Buchnera aphidicola (Schlechtendalia chinensis)

Class: Amino-acid biosynthesis. Proteins placed by automatic annotation (unreviewed entries).

Sub-pathway: L-homoserine from L-aspartate
Step 1 of 3: aspartate kinase (EC 2.7.2.4); homoserine dehydrogenase (EC 1.1.1.3). Genes: thrA (XW81_00920, A0A172WDD8)
  L-aspartate + ATP = 4-phospho-L-aspartate + ADP [RHEA:23776]
  L-homoserine + NAD(+) = L-aspartate 4-semialdehyde + NADH + H(+) [RHEA:15757]
  L-homoserine + NADP(+) = L-aspartate 4-semialdehyde + NADPH + H(+) [RHEA:15761]
Step 2 of 3: aspartate-semialdehyde dehydrogenase (EC 1.2.1.11). Genes: XW81_02035 (A0A172WDW0)
  L-aspartate 4-semialdehyde + phosphate + NADP(+) = 4-phospho-L-aspartate + NADPH + H(+) [RHEA:24284]

Sub-pathway: L-methionine from L-homocysteine (MetE route)
Step 1 of 1: 5-methyltetrahydropteroyltriglutamate--homocysteine S-methyltransferase (EC 2.1.1.14). Genes: metE (XW81_00145, A0A172WD12)
  5-methyltetrahydropteroyltri-L-glutamate + L-homocysteine = tetrahydropteroyltri-L-glutamate + L-methionine [RHEA:21196]
